Pathway: Nitrotoluene degradation - Arachnia rubra
KEGG pathway arub00633
Organism: Arachnia rubra (Prokaryotes > Bacteria > Actinomycetota > Arachnia)
Derived from the reference map by orthology, which does not show that the pathway is active here.
Class: Metabolism > Xenobiotics biodegradation and metabolism

Reactions
  Trinitrotoluene => 4-Hydroxylamino-2,6-dinitrotoluene. Trinitrotoluene + 2 NADPH + 2 H+ <=> 4-Hydroxylamino-2,6-dinitrotoluene + 2 NADP+ + H2O (R08014, EC 1.-.-.-). Catalysed by N-ethylmaleimide reductase: J5A65_01655.
  Trinitrotoluene => 4-Hydroxylamino-2,6-dinitrotoluene. Trinitrotoluene + 2 NADH + 2 H+ <=> 4-Hydroxylamino-2,6-dinitrotoluene + 2 NAD+ + H2O (R08017, EC 1.-.-.-). Catalysed by N-ethylmaleimide reductase: J5A65_01655.
  Trinitrotoluene => 2-Hydroxylamino-4,6-dinitrotoluene. Trinitrotoluene + 2 NADH + 2 H+ <=> 2-Hydroxylamino-4,6-dinitrotoluene + 2 NAD+ + H2O (R08042, EC 1.-.-.-). Catalysed by N-ethylmaleimide reductase: J5A65_01655.
